Organism: Gossypium klotzschianum. Proteins placed by automatic annotation (unreviewed entries).

Sub-pathway: isopentenyl diphosphate from (R)-mevalonate
Step 1 of 3: mevalonate kinase (EC 2.7.1.36). Genes: Goklo_021654 (A0A7J8UWV7), Goklo_023858 (A0A7J8WAL5)
  (R)-mevalonate + ATP = (R)-5-phosphomevalonate + ADP + H(+) [RHEA:17065]

Not placed at a step:
Other members. Genes: Goklo_017420 (A0A7J8UHS1), Goklo_009245 (A0A7J8V2B1)

Pathway: isopentenyl diphosphate biosynthesis via mevalonate pathway (isoprenoid biosynthesis) in Gossypium klotzschianum.
